Carotenoid biosynthesis - Alpha proteobacterium HIMB5
KEGG pathway apm00906
Organism: Alpha proteobacterium HIMB5 (Prokaryotes > Bacteria > Alphaproteobacteria > unclassified Pelagibacteraceae)
Derived from the reference map by orthology, which does not show that the pathway is active here.
Class: Metabolism > Metabolism of terpenoids and polyketides

[Lycopene biosynthesis, geranylgeranyl-PP => lycopene (module M00097, complete in this genome)]
1) Geranylgeranyl diphosphate => Prephytoene diphosphate. 2 Geranylgeranyl diphosphate <=> Diphosphate + Prephytoene diphosphate (R02065, EC 2.5.1.32). Catalysed by 15-cis-phytoene synthase: HIMB5_00001300.
2) Prephytoene diphosphate => 15-cis-Phytoene. Prephytoene diphosphate <=> Diphosphate + 15-cis-Phytoene (R04218, EC 2.5.1.32). Catalysed by 15-cis-phytoene synthase: HIMB5_00001300.
3) 15-cis-Phytoene => 15,9'-dicis-Phytofluene. Reaction R09653. No gene is listed for this step.
4) 15,9'-dicis-Phytofluene => 9,15,9'-tricis-zeta-Carotene. Reaction R09654. No gene is listed for this step.
5) 9,15,9'-tricis-zeta-Carotene => 9,9'-dicis-zeta-Carotene. Reaction R09655. No gene is listed for this step.
6) 9,9'-dicis-zeta-Carotene => 7,9,9'-tricis-Neurosporene. Reaction R09656. No gene is listed for this step.
7) 7,9,9'-tricis-Neurosporene => 7,9,7',9'-tetracis-Lycopene. Reaction R09658. No gene is listed for this step.
8) 7,9,7',9'-tetracis-Lycopene => Lycopene. Reaction R07512. No gene is listed for this step.
9) From the product of step 2: 15-cis-Phytoene => all-trans-Phytofluene. 15-cis-Phytoene + Acceptor <=> all-trans-Phytofluene + Reduced acceptor (R09692, EC 1.3.99.28, 1.3.99.29, 1.3.99.31). Catalysed by phytoene desaturase: HIMB5_00001310.
10) all-trans-Phytofluene => all-trans-zeta-Carotene. all-trans-Phytofluene + Acceptor <=> all-trans-zeta-Carotene + Reduced acceptor (R04787, EC 1.3.99.28, 1.3.99.29, 1.3.99.31). Catalysed by phytoene desaturase: HIMB5_00001310.
11) all-trans-zeta-Carotene => all-trans-Neurosporene. all-trans-zeta-Carotene + Reduced acceptor + Oxygen <=> all-trans-Neurosporene + 2 H2O + Acceptor (R04798, EC 1.3.99.26, 1.3.99.28, 1.3.99.31). Catalysed by phytoene desaturase: HIMB5_00001310.
12) all-trans-Neurosporene => Lycopene. all-trans-Neurosporene + Reduced acceptor + Oxygen <=> Lycopene + Acceptor + 2 H2O (R04800, EC 1.3.99.26, 1.3.99.31). Catalysed by phytoene desaturase: HIMB5_00001310.

[Zeaxanthin biosynthesis, lycopene => beta-carotene => zeaxanthin (module M01045, partly present)]
1) Lycopene <=> gamma-Carotene (R05341, EC 5.5.1.19). Catalysed by lycopene beta-cyclase: HIMB5_00001290.
2) gamma-Carotene <=> beta-Carotene (R03824, EC 5.5.1.19). Catalysed by lycopene beta-cyclase: HIMB5_00001290.
3) beta-Carotene => beta-Cryptoxanthin. Reaction R07558. No gene is listed for this step.
4) beta-Cryptoxanthin => Zeaxanthin. Reaction R07559. No gene is listed for this step.

[Further reactions]
  delta-Carotene <=> alpha-Carotene (R06962, EC 5.5.1.19). Catalysed by lycopene beta-cyclase: HIMB5_00001290.
  Prephytoene diphosphate => 15-cis-Phytoene. Prephytoene diphosphate <=> all-trans-Phytoene + Diphosphate (R07270, EC 2.5.1.32). Catalysed by 15-cis-phytoene synthase: HIMB5_00001300.
  all-trans-Neurosporene <=> beta-Zeacarotene (R04801, EC 5.5.1.19). Catalysed by lycopene beta-cyclase: HIMB5_00001290.
  beta-Zeacarotene <=> 7,8-Dihydro-beta-carotene (R07856, EC 5.5.1.19). Catalysed by lycopene beta-cyclase: HIMB5_00001290.

[Compounds on the reference map, across all species]
Geranylgeranyl diphosphate; trans,trans-Farnesyl diphosphate; beta-Carotene; Prephytoene diphosphate; Presqualene diphosphate; all-trans-Phytoene; all-trans-Phytofluene; 15-cis-Phytoene; all-trans-zeta-Carotene; all-trans-Neurosporene; Lycopene; alpha-Carotene; beta-Zeacarotene; gamma-Carotene; Abscisate; Zeaxanthin; Antheraxanthin; Astaxanthin; Canthaxanthin; Capsanthin; Capsorubin; delta-Carotene; Zeinoxanthin; beta-Cryptoxanthin; Echinenone; Lutein; Neoxanthin; Neurosporaxanthin; Torulene; Violaxanthin; Strigol; Phaseic acid; 9'-cis-Neoxanthin; 9-cis-Violaxanthin; Xanthoxin; Xanthoxic acid; Abscisic aldehyde; Abscisic alcohol; 8'-Hydroxyabscisate; 9,9'-dicis-zeta-Carotene; 7,9,7',9'-tetracis-Lycopene; 1'-Hydroxy-gamma-carotene; 1'-Hydroxytorulene; 1'-Hydroxy-gamma-carotene glucoside; 1'-Hydroxy-gamma-carotene glucoside ester; 3,4-Dehydrolycopene; 3,4-Dehydrorhodopin; Anhydrorhodovibrin; Rhodovibrin; Hydroxyspirilloxanthin; Spirilloxanthin; 2-Ketospirilloxanthin; 2,2'-Diketospirilloxanthin; 3,4-Dihydroanhydrorhodovibrin; 3',4'-Dihydrorhodovibrin; 3,4,3',4'-Tetrahydrospirilloxanthin; Chloroxanthin; 3,4-Dihydrospheroidene; Demethylspheroidene; Spheroidene; Hydroxyspheroidene; Spheroidenone; Hydroxyspheroidenone; Chlorobactene; Hydroxychlorobactene; Hydroxychlorobactene glucoside; Hydroxychlorobactene glucoside ester; (2'S)-Deoxymyxol 2'-(2,4-di-O-methyl-alpha-L-fucoside); (3R,2'S)-Myxol 2'-(2,4-di-O-methyl-alpha-L-fucoside); (2'S)-Deoxymyxol 2'-alpha-L-fucoside; (3R,2'S)-Myxol 2'-alpha-L-fucoside; (3S,2'S)-4-Ketomyxol 2'-alpha-L-fucoside; Isorenieratene; 3'-Hydroxyechinenone; 3-Hydroxyechinenone; Phoenicoxanthin; Adonixanthin; Zeaxanthin diglucoside; Abscisic acid glucose ester; Dihydrophaseic acid; alpha-Cryptoxanthin; Thermocryptoxanthin; Thermozeaxanthin; Thermobiszeaxanthin; 4,4'-Diapophytoene; 4,4'-Diaponeurosporene; 4,4'-Diaponeurosporenic acid; Glucosyl-4,4'-diaponeurosporenoate; Staphyloxanthin; Rhodopinal; Rhodopinal glucoside; (2S,2'S)-Oscillol; (2S,2'S)-Oscillol 2,2'-di(alpha-L-fucoside); epsilon-Carotene; R.g.-Keto I; R.g.-Keto III; Thiothece-474; Okenone; Caloxanthin; Nostoxanthin; 7,8-Dihydro-beta-carotene; beta-Isorenieratene; Astaxanthin diester; Strigolactone ABC-rings; 5-Deoxystrigol; 7,9,9'-tricis-Neurosporene; 9,15,9'-tricis-zeta-Carotene; 15,9'-dicis-Phytofluene; 1-Hydroxy-1,2-dihydrolycopene; 4,4'-Diapolycopene; 4,4'-Diapolycopenedial; 4'-Apo-beta,psi-caroten-4'-al; 9-cis-beta-Carotene; 9-cis-10'-Apo-beta-carotenal; Carlactone; 4,4'-Diapolycopene-4,4'-dioate; Dihydroisopentenyldehydrorhodopin; Isopentenyldehydrorhodopin; Dihydrobisanhydrobacterioruberin; 1'-Hydroxy-1',2'-dihydro-beta,psi-caroten-4'-one; Bisanhydrobacterioruberin; Monoanhydrobacterioruberin; Bacterioruberin

[Modules complete in this genome]
  Lycopene biosynthesis, geranylgeranyl-PP => lycopene (M00097)

[Related pathways]
  Terpenoid backbone biosynthesis
